Microbulbifer thermotolerans DAU221
===================================

Carbohydrate-active enzymes of this genome, by CAZy family (locus or protein name [GenBank protein]).
Taxonomy ID: 252514
Lineage: cellular organisms; Bacteria; Pseudomonadati; Pseudomonadota; Gammaproteobacteria; Cellvibrionales; Microbulbiferaceae; Microbulbifer
Glycoside Hydrolases (GH) in 68 proteins; GlycosylTransferases (GT) in 27 proteins; Polysaccharide Lyases (PL) in 10 proteins; Carbohydrate Esterases (CE) in 5 proteins; Auxiliary Activitys (AA) in 2 proteins; Carbohydrate-Binding Modules (CBM) in 47 proteins

GH3 (7): A3224_04080 [AMX01875.1]; A3224_13580 [AMX03467.1]; A3224_10585 [AMX02957.1]; A3224_08635 [AMX02639.1]; A3224_10605 [AMX04194.1]; A3224_13770 [AMX04269.1]; A3224_13210 [AMX04250.1]
GH5 (1): A3224_13335 (fragment) [AMX04259.1]
GH5+CBM2 (1): A3224_13320 [AMX03424.1]
GH5+CBM6+CBM13 (1): A3224_10595 [AMX02959.1]
GH6 (1): A3224_13325 [AMX04257.1]
GH9 (1): A3224_13240 [AMX03412.1]
GH9+CBM3+CBM2 (1): A3224_13315 [AMX03423.1]
GH13 (6): A3224_13645 [AMX03479.1]; A3224_13650 [AMX03480.1]; A3224_05760 [AMX02152.1]; A3224_13635 [AMX03477.1]; A3224_13130 [AMX03398.1]; A3224_13625 [AMX03475.1]
GH13+CBM20 (1): maltotriose-producing α-amylase (AmyA) [AID53183.1]
GH16 (1): A3224_10145 [AMX02890.1]
GH16+CBM101 (1): A3224_10220 [AMX02900.1]
GH16+CBM6 (1): A3224_10290 [AMX02910.1]
GH16+CBM6+CBM6 (1): A3224_13515 [AMX03457.1]
GH20 (1): A3224_11175 [AMX03052.1]
GH23 (5): A3224_05975 [AMX02190.1]; A3224_08690 [AMX02650.1]; A3224_05450 [AMX02100.1]; A3224_14305 [AMX03595.1]; A3224_03335 [AMX01743.1]
GH23+CBM50+CBM50+CBM50 (1): A3224_09170 [AMX02731.1]
GH28 (1): A3224_01810 [AMX01484.1]
GH31 (2): A3224_13630 [AMX03476.1]; A3224_13275 [AMX04255.1]
GH32 (2): A3224_05540 [AMX02116.1]; A3224_05530 [AMX02114.1]
GH35 (2): A3224_13270 [AMX03416.1]; A3224_13245 [AMX04253.1]
GH43+CBM91 (1): α-L-arabinofuranoside (weak activity) (A3224_13575) [AMX03466.1]
GH50 (2): A3224_10080 [AMX02879.1]; A3224_10230 [AMX04183.1]
GH65 (1): A3224_09025 [AMX02705.1]
GH67 (1): A3224_13205 [AMX04249.1]
GH74+CBM2 (1): A3224_13305 [AMX03421.1]
GH81+CBM6 (1): A3224_13695 [AMX03485.1]
GH82 (1): A3224_10260 [AMX02905.1]
GH86 (1): A3224_10245 [AMX02903.1]
GH86+CBM99+CBM99+CBM13 (1): A3224_09805 [AMX02836.1]
GH95 (1): A3224_13260 [AMX04254.1]
GH103 (2): A3224_04290 [AMX01908.1]; A3224_01190 [AMX01378.1]
GH105 (1): A3224_01820 [AMX01485.1]
GH171 (1): A3224_04095 [AMX01878.1]
GH178 (1): A3224_06810 [AMX02331.1]
GH191 (1): A3224_07565 [AMX02460.1]
GHnc (4): A3224_14170 [AMX03569.1]; A3224_12050 [AMX04222.1]; A3224_07790 [AMX04131.1]; A3224_04295 [AMX01909.1]
GT1 (1): A3224_05870 [AMX02172.1]
GT2 (4): A3224_08785 [AMX02668.1]; A3224_05445 [AMX02099.1]; A3224_08780 (fragment) [AMX02667.1]; A3224_15480 [AMX03801.1]
GT4 (9): A3224_13870 [AMX03514.1]; A3224_06850 [AMX02337.1]; A3224_13910 [AMX03522.1]; A3224_03530 [AMX01777.1]; A3224_08765 [AMX02664.1]; A3224_06855 [AMX02338.1]; A3224_06515 [AMX02283.1]; A3224_07710 [AMX02486.1]; A3224_06800 [AMX02330.1]
GT19 (1): A3224_06195 [AMX02229.1]
GT25 (1): A3224_11150 [AMX03048.1]
GT28 (1): A3224_05230 (MurG) [AMX02063.1]
GT30 (1): A3224_13905 [AMX03521.1]
GT41 (1): A3224_11795 [AMX03164.1]
GT51 (2): A3224_02195 [AMX01550.1]; A3224_01045 [AMX01354.1]
GT81 (1): A3224_05765 [AMX02153.1]
GT84+GH189+GH94 (1): A3224_08110 [AMX02553.1]
GT119 (2): A3224_05225 [AMX02062.1]; A3224_04285 [AMX01907.1]
GT121 (1): A3224_13930 [AMX03525.1]
GTnc (1): A3224_05310 [AMX02075.1]
PL1 (3): A3224_01885 [AMX01493.1]; A3224_01880 [AMX01492.1]; A3224_01865 [AMX04001.1]
PL6 (1): A3224_00430 [AMX03968.1]
PL6+CBM16+CBM106 (1): A3224_00960 [AMX01338.1]
PL17 (1): A3224_00425 [AMX01246.1]
CE8 (1): A3224_01875 (fragment) [AMX04002.1]
CE9 (1): A3224_04745 [AMX01981.1]
CE11 (1): A3224_05255 [AMX02067.1]
CE20 (1): A3224_13235 [AMX04252.1]
CEnc (1): A3224_01910 [AMX01498.1]
AA10+CBM2 (1): A3224_13230 [AMX03411.1]
AA10+CBM73 (1): A3224_07945 [AMX02527.1]
CBM2+CBM2 (1): A3224_03320 [AMX01740.1]
CBM5+CBM73+GH18 (2): chitinase (MtCh509; A3224_11035) [AMX03031.1]; A3224_06295 [AMX02245.1]
CBM6 (1): A3224_15365 [AMX03782.1]
CBM6+GH16 (1): A3224_07560 [AMX02459.1]
CBM16+CBM32+PL7 (2): A3224_00395 [AMX01240.1]; A3224_00385 [AMX03967.1]
CBM32+CBM47+CBM6+PL43 (1): A3224_15370 [AMX03783.1]
CBM32+CBM56 (1): A3224_11675 [AMX04213.1]
CBM32+PL43 (1): A3224_06620 [AMX02299.1]
CBM48+GH13 (1): A3224_12595 [AMX03306.1]
CBM50 (3): A3224_10515 [AMX02947.1]; A3224_01140 [AMX01369.1]; A3224_00120 [AMX01196.1]
CBM51 (1): A3224_15470 [AMX03799.1]
CBM73+CBM5+GH18 (1): A3224_11045 [AMX03032.1]
CBM73+CBM5+GH5 (1): A3224_06300 [AMX02246.1]
CBM73+GH18+CBM5 (1): A3224_11300 [AMX03073.1]